# Propanoate metabolism - Vibrio mediterranei
KEGG pathway vsh00640
Organism: Vibrio mediterranei (Prokaryotes > Bacteria > other Gammaproteobacteria > Vibrio)
Derived from the reference map by orthology, which does not show that the pathway is active here.
Class: Metabolism > Carbohydrate metabolism

Methylcitrate cycle (module M00982, complete in this genome)
1) Oxaloacetate + Propanoyl-CoA <=> 2-Methylcitrate. 2-Methylcitrate + CoA <=> Propanoyl-CoA + Oxaloacetate + H2O (R00931, EC 2.3.3.5). Catalysed by 2-methylcitrate synthase: BSZ05_14250.
2) 2-Methylcitrate => 2-Methyl-trans-aconitate. 2-Methylcitrate <=> 2-Methyl-trans-aconitate + H2O (R11263, EC 4.2.1.117). Catalysed by 2-methylcitrate dehydratase (2-methyl-trans-aconitate forming): BSZ05_14255.
3) 2-Methyl-trans-aconitate <=> (Z)-But-2-ene-1,2,3-tricarboxylate (R11264, EC 5.3.3.-). Catalysed by 2-methylaconitate isomerase: BSZ05_02045, BSZ05_14260.
4) (Z)-But-2-ene-1,2,3-tricarboxylate <=> (2S,3R)-3-Hydroxybutane-1,2,3-tricarboxylate. (2S,3R)-3-Hydroxybutane-1,2,3-tricarboxylate <=> (Z)-But-2-ene-1,2,3-tricarboxylate + H2O (R04425, EC 4.2.1.99). Catalysed by aconitate hydratase 2 / 2-methylisocitrate dehydratase: BSZ05_03775.
5) (2S,3R)-3-Hydroxybutane-1,2,3-tricarboxylate <=> Succinate. (2S,3R)-3-Hydroxybutane-1,2,3-tricarboxylate <=> Pyruvate + Succinate (R00409, EC 4.1.3.30). Catalysed by isocitrate/methylisocitrate lyase: BSZ05_18895; methylisocitrate lyase: BSZ05_14245.
6) Succinate => Fumarate. Quinone + Succinate <=> Hydroquinone + Fumarate (R02164, EC 1.3.5.1). Catalysed by succinate dehydrogenase flavoprotein subunit: BSZ05_10285; succinate dehydrogenase iron-sulfur subunit: BSZ05_10290; succinate dehydrogenase cytochrome b subunit: BSZ05_10275; succinate dehydrogenase membrane anchor subunit: BSZ05_10280; succinate dehydrogenase flavoprotein subunit: BSZ05_07715; succinate dehydrogenase iron-sulfur subunit: BSZ05_07710; succinate dehydrogenase subunit C: BSZ05_07705; succinate dehydrogenase subunit D: BSZ05_07700.
7) Fumarate => (S)-Malate. (S)-Malate <=> Fumarate + H2O (R01082, EC 4.2.1.2). Catalysed by fumarate hydratase, class I: BSZ05_00080.
8) (S)-Malate => Oxaloacetate. (S)-Malate + NAD+ <=> Oxaloacetate + NADH + H+ (R00342, EC 1.1.1.37). Catalysed by malate dehydrogenase: BSZ05_09095.

Dimethylsulfoniopropionate (DMSP) degradation, cleavage pathway, DMSP => acetyl-CoA (module M00991, partly present)
1) S,S-Dimethyl-beta-propiothetin => Dimethyl sulfide + 3-Hydroxypropanoate. Reaction R13452. No gene is listed for this step.
2) 3-Hydroxypropanoate <=> 3-Oxopropanoate (R13457). Catalysed by 3-hydroxypropionate dehydrogenase: BSZ05_21040.
3) 3-Oxopropanoate => Acetyl-CoA. 3-Oxopropanoate + CoA + NAD+ <=> Acetyl-CoA + CO2 + NADH + H+ (R00705, EC 1.2.1.18, 1.2.1.27). Catalysed by malonate-semialdehyde dehydrogenase (acetylating) / methylmalonate-semialdehyde dehydrogenase: BSZ05_13685, BSZ05_21045, BSZ05_21780, BSZ05_23805. Alternatively: 3-Oxopropanoate + CoA + NADP+ <=> Acetyl-CoA + CO2 + NADPH + H+ (R00706, EC 1.2.1.18). Catalysed by malonate-semialdehyde dehydrogenase (acetylating) / methylmalonate-semialdehyde dehydrogenase: BSZ05_13685, BSZ05_21045, BSZ05_21780, BSZ05_23805.

Further reactions
  Propenoyl-CoA <=> 3-Hydroxypropionyl-CoA. 3-Hydroxypropionyl-CoA <=> Propenoyl-CoA + H2O (R03045, EC 4.2.1.17). Catalysed by 3-hydroxyacyl-CoA dehydrogenase / enoyl-CoA hydratase / 3-hydroxybutyryl-CoA epimerase: BSZ05_01580; 3-hydroxyacyl-CoA dehydrogenase / enoyl-CoA hydratase / 3-hydroxybutyryl-CoA epimerase / enoyl-CoA isomerase: BSZ05_06430.
  Propanoyl-CoA <=> Propionyladenylate. Propionyladenylate + CoA <=> AMP + Propanoyl-CoA (R00926, EC 6.2.1.1, 6.2.1.17). Catalysed by acetyl-CoA synthetase: BSZ05_07360; propionyl-CoA synthetase: prpE (BSZ05_14265).
  Propionyladenylate <=> Propanoate. ATP + Propanoate <=> Diphosphate + Propionyladenylate (R01354, EC 6.2.1.1, 6.2.1.17). Catalysed by acetyl-CoA synthetase: BSZ05_07360; propionyl-CoA synthetase: prpE.
  Propanoyl phosphate <=> Propanoyl-CoA. Propanoyl-CoA + Orthophosphate <=> Propanoyl phosphate + CoA (R00921, EC 2.3.1.8). Catalysed by phosphate acetyltransferase: BSZ05_18200; phosphate acetyltransferase: BSZ05_01470.
  2-Oxobutanoate <=> Propanoyl-CoA. 2-Oxobutanoate + CoA <=> Propanoyl-CoA + Formate (R06987, EC 2.3.1.54). Catalysed by formate C-acetyltransferase: BSZ05_12060.
  Thiamin diphosphate + 2-Oxobutanoate => 2-(alpha-Hydroxypropyl)thiamine diphosphate. 2-Oxobutanoate + Thiamin diphosphate <=> 2-(alpha-Hydroxypropyl)thiamine diphosphate + CO2 (R10996, EC 1.2.4.4). Catalysed by 2-oxoisovalerate dehydrogenase E1 component subunit alpha: BSZ05_21860; 2-oxoisovalerate dehydrogenase E1 component subunit beta: BSZ05_21855.
  2-(alpha-Hydroxypropyl)thiamine diphosphate + Enzyme N6-(lipoyl)lysine <=> Enzyme N6-(S-propyldihydrolipoyl)lysine + Thiamin diphosphate (R10997, EC 1.2.4.4). Catalysed by 2-oxoisovalerate dehydrogenase E1 component subunit alpha: BSZ05_21860; 2-oxoisovalerate dehydrogenase E1 component subunit beta: BSZ05_21855.
  Enzyme N6-(S-propyldihydrolipoyl)lysine => Enzyme N6-(dihydrolipoyl)lysine + Propanoyl-CoA. Propanoyl-CoA + Enzyme N6-(dihydrolipoyl)lysine <=> CoA + Enzyme N6-(S-propyldihydrolipoyl)lysine (R10998, EC 2.3.1.168). Catalysed by 2-oxoisovalerate dehydrogenase E2 component (dihydrolipoyl transacylase): BSZ05_21850.
  Enzyme N6-(dihydrolipoyl)lysine => Enzyme N6-(lipoyl)lysine. Enzyme N6-(dihydrolipoyl)lysine + NAD+ <=> Enzyme N6-(lipoyl)lysine + NADH + H+ (R07618, EC 1.8.1.4). Catalysed by dihydrolipoyl dehydrogenase: BSZ05_04125, BSZ05_17780.
  Propanoate <=> Propanoyl phosphate. ATP + Propanoate <=> ADP + Propanoyl phosphate (R01353, EC 2.7.2.1). Catalysed by acetate kinase: BSZ05_01465, BSZ05_23270.
  Propanoate => Acrylic acid. Propanoate + NAD+ <=> Acrylic acid + NADH + H+ (R13136, EC 1.3.1.125). Catalysed by acrylate reductase: BSZ05_19580.
  Propenoyl-CoA => Propanoyl-CoA. Propanoyl-CoA + NADP+ <=> Propenoyl-CoA + NADPH + H+ (R00919, EC 1.3.1.-). Catalysed by acrylyl-CoA reductase (NADPH): BSZ05_06420.
  3-Oxopropanoate <=> beta-Alanine. L-Alanine + 3-Oxopropanoate <=> Pyruvate + beta-Alanine (R00907, EC 2.6.1.18). Catalysed by beta-alanine--pyruvate transaminase: BSZ05_23810.
  beta-Alanine <=> 3-Oxopropanoate. beta-Alanine + 2-Oxoglutarate <=> 3-Oxopropanoate + L-Glutamate (R00908, EC 2.6.1.19). Catalysed by 4-aminobutyrate aminotransferase / (S)-3-amino-2-methylpropionate transaminase / 5-aminovalerate transaminase: BSZ05_11220, BSZ05_19110.
  Acetyl-CoA => Malonyl-CoA. ATP + Acetyl-CoA + HCO3- <=> ADP + Orthophosphate + Malonyl-CoA (R00742, EC 6.4.1.2). Catalysed by acetyl-CoA carboxylase, biotin carboxylase subunit: BSZ05_07345; acetyl-CoA carboxylase carboxyl transferase subunit alpha: BSZ05_02775; acetyl-CoA carboxylase carboxyl transferase subunit beta: BSZ05_11505, BSZ05_24290; acetyl-CoA carboxylase biotin carboxyl carrier protein: BSZ05_07350.
  (S)-Methylmalonate semialdehyde => Propanoyl-CoA. (S)-Methylmalonate semialdehyde + CoA + NAD+ <=> Propanoyl-CoA + CO2 + NADH + H+ (R00935, EC 1.2.1.27). Catalysed by malonate-semialdehyde dehydrogenase (acetylating) / methylmalonate-semialdehyde dehydrogenase: BSZ05_13685, BSZ05_21045, BSZ05_21780, BSZ05_23805.
  Succinate <=> Succinyl-CoA. ATP + Succinate + CoA <=> ADP + Orthophosphate + Succinyl-CoA (R00405, EC 6.2.1.5). Catalysed by succinyl-CoA synthetase alpha subunit: BSZ05_10310; succinyl-CoA synthetase beta subunit: BSZ05_10305.
  Glycerone phosphate => Methylglyoxal. Glycerone phosphate <=> Methylglyoxal + Orthophosphate (R01016, EC 4.2.3.3). Catalysed by methylglyoxal synthase: BSZ05_22565.
  Methylglyoxal => Hydroxyacetone. Methylglyoxal + NADPH + H+ <=> Hydroxyacetone + NADP+ (R02528, EC 1.1.1.-). Catalysed by NADP-dependent alcohol dehydrogenase: BSZ05_20940.
  Hydroxyacetone => Propane-1,2-diol. Propane-1,2-diol + NAD+ <=> Hydroxyacetone + NADH + H+ (R10717, EC 1.1.1.6). Catalysed by glycerol dehydrogenase: gldA (BSZ05_23500).
  Methylglyoxal => Hydroxyacetone. Methylglyoxal + NADH + H+ <=> Hydroxyacetone + NAD+ (R10718, EC 1.1.1.-). Catalysed by methylglyoxal reductase: BSZ05_21020.
  (S)-Lactaldehyde <=> Methylglyoxal. (S)-Lactaldehyde + NAD+ <=> Methylglyoxal + NADH + H+ (R10715, EC 1.1.1.6). Catalysed by glycerol dehydrogenase: gldA.

Modules complete in this genome
  Methylcitrate cycle (M00982)
